D-ribose degradation in Fuerstiella marisgermanici

Class: Carbohydrate metabolism. Proteins placed by automatic annotation (unreviewed entries).

Sub-pathway: D-ribose 5-phosphate from beta-D-ribopyranose
Step 2 of 2: ribokinase (EC 2.7.1.15). Genes: rbsK (Fuma_02630, A0A1P8WG58)
  D-ribose + ATP = D-ribose 5-phosphate + ADP + H(+) [RHEA:13697]
